# Multi-process regulation > pyrophosphate homeostasis > proton-translocating pyrophosphatase (VHP1)

Organism: Carica papaya
Source: MapMan bin assignment (PLAZA 5.0)

Genes assigned to this bin (2):
- Cpa.g.sc10.152
- Cpa.g.sc277.11

Identifier: 27.6.3
Parent bin: Multi-process regulation > pyrophosphate homeostasis
